# RNA processing > pre-mRNA splicing > U12-type-intron-specific minor spliceosome

Organism: Magnolia biondii
Source: MapMan bin assignment (PLAZA 5.0)

RNA processing > pre-mRNA splicing > U12-type-intron-specific minor spliceosome > U11 small nuclear ribonucleoprotein particle (snRNP) (5):
- MBI18_g46979_MAGBIO
- MBI07_g04744_MAGBIO
- MBI08_g01805_MAGBIO
- MBI18_g19284_MAGBIO
- MBI16_g41624_MAGBIO

RNA processing > pre-mRNA splicing > U12-type-intron-specific minor spliceosome > U11/U12 small nuclear ribonucleoprotein particle (snRNP) (6):
MBI08_g43115_MAGBIO, MBI08_g41940_MAGBIO, MBI05_g33993_MAGBIO, MBI05_g45098_MAGBIO, MBI13_g30325_MAGBIO, MBI08_g46842_MAGBIO

RNA processing > pre-mRNA splicing > U12-type-intron-specific minor spliceosome > splicing factor (RGH3) (1):
- MBI19_g32709_MAGBIO

RNA processing > pre-mRNA splicing > U12-type-intron-specific minor spliceosome > splicing factor (RBM48) (8):
MBI02_g20871_MAGBIO MBI02_g25373_MAGBIO MBI02_g44783_MAGBIO MBI10_g28000_MAGBIO MBI12_g21981_MAGBIO MBI14_g03623_MAGBIO MBI14_g10639_MAGBIO MBI19_g26621_MAGBIO

Identifier: 16.2.4
Parent bin: RNA processing > pre-mRNA splicing
Child terms with annotated genes: RNA processing > pre-mRNA splicing > U12-type-intron-specific minor spliceosome > U11 small nuclear ribonucleoprotein particle (snRNP) (5); RNA processing > pre-mRNA splicing > U12-type-intron-specific minor spliceosome > U11/U12 small nuclear ribonucleoprotein particle (snRNP) (6); RNA processing > pre-mRNA splicing > U12-type-intron-specific minor spliceosome > splicing factor (RGH3) (1); RNA processing > pre-mRNA splicing > U12-type-intron-specific minor spliceosome > splicing factor (RBM48) (8)
